Lipoprotein biosynthesis (diacylglyceryl transfer) in Marinisporobacter balticus

Class: Protein modification. Proteins placed by automatic annotation (unreviewed entries).

Member: phosphatidylglycerol--prolipoprotein diacylglyceryl transferase (EC 2.5.1.145). Genes: lgt (EV214_10235, A0A4R2L280)
  L-cysteinyl-[prolipoprotein] + a 1,2-diacyl-sn-glycero-3-phospho-(1'-sn-glycerol) = an S-1,2-diacyl-sn-glyceryl-L-cysteinyl-[prolipoprotein] + sn-glycerol 1-phosphate + H(+) [RHEA:56712]
